Type VI secretion system in Anaerocolumna cellulosilytica SN021

Genome GCF_014218335.1 (Clostridia); 1 of 25 orthologous groups present.

- TssI, Type VI secretion system spike component VgrG/TssI (COG3501): acsn021_RS00945 (WP_184095676.1, 447 aa), acsn021_RS00955 (WP_184095672.1, 496 aa), acsn021_RS03105 (WP_184095339.1, 458 aa), acsn021_RS03125 (WP_185264955.1, 803 aa), acsn021_RS04060 (WP_184095171.1, 462 aa), acsn021_RS04070 (WP_184095175.1, 475 aa), acsn021_RS15485 (WP_184095852.1, 536 aa)
Not found in this genome: TssA (COG3515), TssB (COG3516), TssC (COG3517), TssD (COG3157), TssE (COG3518), TssF (COG3519), TssG (COG3520), TssJ (COG3521), TssK (COG3522), TssL (COG3455), TssM (COG3523), TssN (COG6047), TssO (COG6048), Fha1 (COG3456), PAAR (COG4104), TagF (COG3913), TagJ (COG4455), TagO (COG6040), Tai4 (COG6045), Tsi6 (COG6042), Tsi6 (COG6043), TsiV (COG6046), Tae4 (COG6044), VasL (COG6041)
